L-arginine degradation via ADI pathway in Pseudomonas putida

Class: Amino-acid degradation. Proteins placed by automatic annotation (unreviewed entries).

Sub-pathway: carbamoyl phosphate from L-arginine
Step 1 of 2: arginine deiminase (EC 3.5.3.6). Genes: arcA (KF715C_ch11280, A0A1L7N8C6)
  L-arginine + H2O = L-citrulline + NH4(+) [RHEA:19597]
